Pathway: Cationic antimicrobial peptide (CAMP) resistance - Serratia quinivorans
KEGG pathway squ01503
Organism: Serratia quinivorans (Prokaryotes > Bacteria > Enterobacteria > Serratia)
Projected from a reference pathway through KEGG orthologs, so not all of it need apply to this organism.
Only part of this genome's gene assignments is listed here.
Class: Human Diseases > Drug resistance: antimicrobial

Interactions and regulation (reference wiring, genes placed by orthology):
  Key: -> activation, -| inhibition, => induced expression, =| repressed expression, --- binding, -+- dissociation, ..> indirect effect, -/- lost interaction, ... state change.
  phoP => E4343_11495 [pagP]; arnB; arnC; arnA; E4343_05425 [arnD]; arnT; arnE; arnF
  E4343_04255 [prtC]/E4343_15205 [prtC] -| LL-37
  pmrB -> pmrA
  pmrA => arnB; arnC; arnA; E4343_05425 [arnD]; arnT; arnE; arnF; eptA
  sapA --- sapB
  sapD --- sapB
  sapF --- sapC
  nlpE -> cpxA
  cpxA -> cpxR
  cpxR => amiB group (amiB, amiA, E4343_19990 [amiABC], E4343_21360 [amiABC]); E4343_05275 [ldtA_B_C_E]/E4343_13660 [ldtA_B_C_E]; degP; dsbA/E4343_11550 [dsbA]; ppiA
  E4343_03830 [acrA] --- sdeY
  the complex of E4343_03830 [acrA] + sdeY --- tolC
  lpxA -> KDO2-lipid A

Genes:
  lpxA (E4343_04435): acyl-ACP--UDP-N-acetylglucosamine O-acyltransferase [K00677; EC 2.3.1.129]
  lpxA (E4343_21540): acyl-ACP--UDP-N-acetylglucosamine O-acyltransferase [K00677; EC 2.3.1.129]
  E4343_04255: matrixin family metalloprotease [K01406; EC 3.4.24.40]
  E4343_15205: matrixin family metalloprotease [K01406; EC 3.4.24.40]
  amiB (E4343_14525): N-acetylmuramoyl-L-alanine amidase AmiB [K01448; EC 3.5.1.28]
  E4343_19990: hypothetical protein [K01448; EC 3.5.1.28]
  E4343_21360: N-acetylmuramoyl-L-alanine amidase [K01448; EC 3.5.1.28]
  amiA (E4343_23380): N-acetylmuramoyl-L-alanine amidase AmiA [K01448; EC 3.5.1.28]
  E4343_03830: efflux RND transporter periplasmic adaptor subunit [K03585]
  E4343_11550: protein disulfide oxidoreductase DsbA [K03673; EC 1.8.4.15]
  dsbA (E4343_16400): thiol:disulfide interchange protein DsbA [K03673; EC 1.8.4.15]
  eptA (E4343_05160): phosphoethanolamine transferase EptA [K03760; EC 2.7.8.43]
  ppiA (E4343_17825): peptidylprolyl isomerase A [K03767; EC 5.2.1.8]
  degP (E4343_12650): serine endoprotease DegP [K04771; EC 3.4.21.107]
  nlpE (E4343_21635): copper homeostasis protein (lipoprotein) [K06079]
  arnT (E4343_05420): lipid IV(A) 4-amino-4-deoxy-L-arabinosyltransferase [K07264; EC 2.4.2.43]
  cpxA (E4343_16750): envelope stress sensor histidine kinase CpxA [K07640; EC 2.7.13.3]
  pmrB (E4343_14275): two-component system sensor histidine kinase PmrB [K07643; EC 2.7.13.3]
  phoP (E4343_06075): two-component system, OmpR family, response regulator PhoP [K07660]
  cpxR (E4343_16755): two-component system, OmpR family, response regulator CpxR [K07662]
  pmrA (E4343_14270): two-component system, OmpR family, response regulator BasR [K07771]
  arnB (E4343_05440): UDP-4-amino-4-deoxy-L-arabinose aminotransferase [K07806; EC 2.6.1.87]
  arnA (E4343_05430): bifunctional UDP-4-amino-4-deoxy-L-arabinose formyltransferase/UDP-glucuronic acid oxidase ArnA [K10011; EC 2.1.2.13, 1.1.1.305]
  arnC (E4343_05435): undecaprenyl-phosphate 4-deoxy-4-formamido-L-arabinose transferase [K10012; EC 2.4.2.53]
  tolC (E4343_19445): outer membrane protein [K12340]
  arnE (E4343_05415): undecaprenyl phosphate-alpha-L-ara4N flippase subunit ArnE [K12962]
  arnF (E4343_05410): undecaprenyl phosphate-alpha-L-ara4N flippase subunit ArnF [K12963]
  E4343_11495: phospholipid:lipid A palmitoyltransferase [K12973; EC 2.3.1.251]
  eptB (E4343_06865): kdo(2)-lipid A phosphoethanolamine 7''-transferase [K12975; EC 2.7.8.42]
  eptB (E4343_15640): kdo(2)-lipid A phosphoethanolamine 7''-transferase [K12975; EC 2.7.8.42]
  E4343_05425: 4-deoxy-4-formamido-L-arabinose-phosphoundecaprenol deformylase [K13014; EC 3.5.1.-]
  sdeY (E4343_10815): multidrug efflux RND transporter permease subunit SdeY [K18138]
  sapA (E4343_02970): cationic peptide transport system substrate-binding protein [K19226]
  sapB (E4343_02965): cationic peptide transport system permease protein [K19227]
  sapC (E4343_02960): cationic peptide transport system permease protein [K19228]
  sapD (E4343_02955): cationic peptide transport system ATP-binding protein [K19229]
  sapF (E4343_02950): cationic peptide transport system ATP-binding protein [K19230]
  E4343_05275: L,D-transpeptidase [K19236]
  E4343_13660: L,D-transpeptidase [K19236]
